Pathway: Carbon fixation pathways in prokaryotes - Leisingera sp. NJS204
KEGG pathway lej00720
Organism: Leisingera sp. NJS204 (Prokaryotes > Bacteria > Alphaproteobacteria > Leisingera)
The steps and any description are KEGG's general ones. This genome's genes are matched to them by orthology.
Class: Metabolism > Energy metabolism

## 3-Hydroxypropionate bi-cycle (module M00376, partly present)
Step 1: Acetyl-CoA => Malonyl-CoA. ATP + Acetyl-CoA + HCO3- <=> ADP + Orthophosphate + Malonyl-CoA (R00742, EC 6.4.1.2). Catalysed by acetyl-CoA carboxylase, biotin carboxylase subunit: accC (ETW24_08515); acetyl-CoA carboxylase carboxyl transferase subunit alpha: ETW24_03055; acetyl-CoA carboxylase carboxyl transferase subunit beta: ETW24_18280; acetyl-CoA carboxylase biotin carboxyl carrier protein: accB (ETW24_08520).
Step 2: Malonyl-CoA => 3-Oxopropanoate. Reaction R00740. No gene is listed for this step.
Step 3: 3-Oxopropanoate => 3-Hydroxypropanoate. Reaction R09289. No gene is listed for this step.
Step 4: 3-Hydroxypropanoate => 3-Hydroxypropionyl-CoA. Reaction R09286. No gene is listed for this step.
Step 5: 3-Hydroxypropionyl-CoA => Propenoyl-CoA. Reaction R03045. No gene is listed for this step.
Step 6: Propenoyl-CoA => Propanoyl-CoA. Reaction R00919. No gene is listed for this step.
Step 7: Propanoyl-CoA => (S)-Methylmalonyl-CoA. Reaction R01859. No gene is listed for this step.
Step 8: (S)-Methylmalonyl-CoA => (R)-Methylmalonyl-CoA. (R)-Methylmalonyl-CoA <=> (S)-Methylmalonyl-CoA (R02765, EC 5.1.99.1). Catalysed by methylmalonyl-CoA/ethylmalonyl-CoA epimerase: mce (ETW24_06270).
Step 9: (R)-Methylmalonyl-CoA <=> Succinyl-CoA (R00833, EC 5.4.99.2). Catalysed by methylmalonyl-CoA mutase: ETW24_07365.
Step 10: Succinyl-CoA => Succinate. Reaction R00406. No gene is listed for this step.
Step 11: Succinate <=> Fumarate. Quinone + Succinate <=> Hydroquinone + Fumarate (R02164, EC 1.3.5.1). Catalysed by succinate dehydrogenase flavoprotein subunit: ETW24_04190; succinate dehydrogenase iron-sulfur subunit: ETW24_04195; succinate dehydrogenase cytochrome b subunit: sdhC (ETW24_04180); succinate dehydrogenase membrane anchor subunit: sdhD (ETW24_04185).
Step 12: Fumarate <=> (S)-Malate. (S)-Malate <=> Fumarate + H2O (R01082, EC 4.2.1.2). Catalysed by fumarate hydratase, class II: fumC (ETW24_11160).
Step 13: (S)-Malate => L-Malyl-CoA. Reaction R00406. No gene is listed for this step.
Step 14: L-Malyl-CoA <=> Acetyl-CoA + Glyoxylate (R00473, EC 4.1.3.24). Catalysed by malyl-CoA/(S)-citramalyl-CoA lyase: ETW24_03080, ETW24_17910.
Step 15: From the product of step 6: Propanoyl-CoA => L-erythro-3-Methylmalyl-CoA. Propanoyl-CoA + Glyoxylate <=> L-erythro-3-Methylmalyl-CoA (R00934, EC 4.1.3.24). Catalysed by malyl-CoA/(S)-citramalyl-CoA lyase: ETW24_03080, ETW24_17910.
Step 16: L-erythro-3-Methylmalyl-CoA => 2-Methylfumaryl-CoA. L-erythro-3-Methylmalyl-CoA <=> 2-Methylfumaryl-CoA + H2O (R05076, EC 4.2.1.148). Catalysed by 2-methylfumaryl-CoA hydratase: ETW24_04135.
Step 17: 2-Methylfumaryl-CoA => 3-Methylfumaryl-CoA. Reaction R09283. No gene is listed for this step.
Step 18: 3-Methylfumaryl-CoA => (3S)-Citramalyl-CoA. 3-Methylfumaryl-CoA + H2O <=> (3S)-Citramalyl-CoA (R09282, EC 4.2.1.153). Catalysed by 3-methylfumaryl-CoA hydratase: ETW24_16585.
Step 19: (3S)-Citramalyl-CoA <=> Acetyl-CoA + Pyruvate (R00237, EC 4.1.3.25). Catalysed by malyl-CoA/(S)-citramalyl-CoA lyase: ETW24_03080, ETW24_17910.

## Reductive citrate cycle (Arnon-Buchanan cycle) (module M00173, partly present)
Step 1: Acetyl-CoA => Pyruvate. Reaction R01196 or R10866. No gene is listed for this step.
Step 2: Pyruvate => Phosphoenolpyruvate. ATP + Pyruvate + Orthophosphate <=> AMP + Phosphoenolpyruvate + Diphosphate (R00206, EC 2.7.9.1). Catalysed by pyruvate, orthophosphate dikinase: ETW24_14405.
Step 3: Phosphoenolpyruvate => Oxaloacetate. Orthophosphate + Oxaloacetate <=> H2O + Phosphoenolpyruvate + CO2 (R00345, EC 4.1.1.31). Catalysed by phosphoenolpyruvate carboxylase: ETW24_17880.
* Alternative to steps 2-3: Pyruvate => Oxaloacetate. ATP + Pyruvate + HCO3- <=> ADP + Orthophosphate + Oxaloacetate (R00344, EC 6.4.1.1). Catalysed by pyruvate carboxylase: ETW24_13270.
Step 4: Oxaloacetate => (S)-Malate. (S)-Malate + NAD+ <=> Oxaloacetate + NADH + H+ (R00342, EC 1.1.1.37). Catalysed by malate dehydrogenase: mdh (ETW24_04105).
Step 5: (S)-Malate <=> Fumarate. Reaction R01082 (fumC), as in step 12 of module M00376.
Step 6: Fumarate <=> Succinate. Reaction R02164 (ETW24_04190, ETW24_04195, sdhC, sdhD), as in step 11 of module M00376.
Step 7: Succinate => Succinyl-CoA. ATP + Succinate + CoA <=> ADP + Orthophosphate + Succinyl-CoA (R00405, EC 6.2.1.5). Catalysed by succinyl-CoA synthetase alpha subunit: sucD (ETW24_04085); succinyl-CoA synthetase beta subunit: ETW24_04100.
Step 8: Succinyl-CoA => 2-Oxoglutarate. Reaction R01197. No gene is listed for this step.
Step 9: 2-Oxoglutarate => Isocitrate. Isocitrate + NADP+ <=> 2-Oxoglutarate + CO2 + NADPH + H+ (R00267, EC 1.1.1.42). Catalysed by isocitrate dehydrogenase: ETW24_05230.
Step 10: Isocitrate => cis-Aconitate. Isocitrate <=> cis-Aconitate + H2O (R01900, EC 4.2.1.3). Catalysed by aconitate hydratase: acnA (ETW24_10775).
Step 11: cis-Aconitate => Citrate. Citrate <=> cis-Aconitate + H2O (R01325, EC 4.2.1.3). Catalysed by aconitate hydratase: acnA.
Step 12: Citrate => (3S)-Citryl-CoA. Reaction R01322. No gene is listed for this step.
Step 13: (3S)-Citryl-CoA => Oxaloacetate + Acetyl-CoA. Reaction R00354. No gene is listed for this step.

## Further reactions
* Acetoacetyl-CoA => Acetyl-CoA. 2 Acetyl-CoA <=> CoA + Acetoacetyl-CoA (R00238, EC 2.3.1.9). Catalysed by acetyl-CoA C-acetyltransferase: ETW24_01485, ETW24_02525, ETW24_03975, ETW24_08230, ETW24_20655, ETW24_18660.
* Formate + Tetrahydrofolate => 10-Formyltetrahydrofolate. Tetrahydrofolate + Formate + ATP <=> ADP + Orthophosphate + 10-Formyltetrahydrofolate (R00943, EC 6.3.4.3). Catalysed by formate--tetrahydrofolate ligase: ETW24_14680, ETW24_17945.
* 10-Formyltetrahydrofolate => 5,10-Methenyltetrahydrofolate. 5,10-Methenyltetrahydrofolate + H2O <=> 10-Formyltetrahydrofolate + H+ (R01655, EC 3.5.4.9). Catalysed by methylenetetrahydrofolate dehydrogenase (NADP+) / methenyltetrahydrofolate cyclohydrolase: folD (ETW24_14670), folD (ETW24_17935).
* 5,10-Methenyltetrahydrofolate => 5,10-Methylenetetrahydrofolate. 5,10-Methylenetetrahydrofolate + NADP+ <=> 5,10-Methenyltetrahydrofolate + NADPH (R01220, EC 1.5.1.5). Catalysed by methylenetetrahydrofolate dehydrogenase (NADP+) / methenyltetrahydrofolate cyclohydrolase: folD.
* 5,10-Methylenetetrahydrofolate => 5-Methyltetrahydrofolate. 5-Methyltetrahydrofolate + NAD+ <=> 5,10-Methylenetetrahydrofolate + NADH + H+ (R07168, EC 1.5.1.54). Catalysed by methylenetetrahydrofolate reductase (NADH): ETW24_09915, metF (ETW24_11880).
* Acetyl-CoA <=> Acetyl phosphate. Acetyl-CoA + Orthophosphate <=> CoA + Acetyl phosphate (R00230, EC 2.3.1.8). Catalysed by phosphate acetyltransferase: pta (ETW24_16530).
* Acetate => Acetyl-CoA. ATP + Acetate + CoA <=> AMP + Diphosphate + Acetyl-CoA (R00235, EC 6.2.1.1). Catalysed by acetyl-CoA synthetase: acs (ETW24_08765), ETW24_12820.
